One subsystem of EMBL GEMs Loktanella hongkongensis DSM 17492, a genome-scale metabolic model of Loktanella hongkongensis DSM 17492: 12 reactions and 10 genes.
The model file names no subsystems; reactions are grouped by the subsystem or pathway that their identifiers have in BiGG, VMH, KEGG or MetaCyc, so a group may be only a fragment of its pathway.

reaction | equation | compartment | EC | gene rule | PMID
Glucose 6-phosphate dehydrogenase | D-Glucose 6-phosphate + NADP+ ⇌ 6-phospho-D-glucono-1,5-lactone + H+ + NADPH | cytosol | 1.1.1.49 | WP_017928769.1 | -
6-phosphogluconolactonase | 6-phospho-D-glucono-1,5-lactone + H2O → 6-Phospho-D-gluconate + H+ | cytosol | 3.1.1.31 | WP_017928768.1 | -
6-phosphogluconate dehydratase | 6-Phospho-D-gluconate → 2-Dehydro-3-deoxy-D-gluconate 6-phosphate + H2O | cytosol | 4.2.1.12 | WP_017929427.1 | -
2-dehydro-3-deoxy-phosphogluconate aldolase | 2-Dehydro-3-deoxy-D-gluconate 6-phosphate → Glyceraldehyde 3-phosphate + Pyruvate | cytosol | 4.1.2.55 | WP_017929429.1 | -
Transaldolase | Glyceraldehyde 3-phosphate + Sedoheptulose 7-phosphate ⇌ D-Erythrose 4-phosphate + D-Fructose 6-phosphate | cytosol | 2.2.1.2 | WP_017928937.1 | -
Transketolase | D-Erythrose 4-phosphate + D-Xylulose 5-phosphate ⇌ D-Fructose 6-phosphate + Glyceraldehyde 3-phosphate | cytosol | 2.2.1.1 | WP_017928362.1 | -
Transketolase | Alpha-D-Ribose 5-phosphate + D-Xylulose 5-phosphate ⇌ Glyceraldehyde 3-phosphate + Sedoheptulose 7-phosphate | cytosol | 2.2.1.1 | WP_017928362.1 | -
Phosphogluconate dehydrogenase | 6-Phospho-D-gluconate + NADP+ → CO2 + NADPH + D-Ribulose 5-phosphate | cytosol | 1.1.1.44 | WP_017928980.1 | -
Ribulose 5-phosphate 3-epimerase | D-Ribulose 5-phosphate ⇌ D-Xylulose 5-phosphate | cytosol | 5.1.3.1 | WP_017929217.1 | -
Ribose-5-phosphate isomerase | Alpha-D-Ribose 5-phosphate ⇌ D-Ribulose 5-phosphate | cytosol | 5.3.1.6 | WP_017927065.1 | -
Glucose 6 phosphate isomerase | D-Glucose 6-phosphate ⇌ Beta D glucose 6 phosphate | cytosol | 5.3.1.9 | WP_017928767.1 | -
Beta-D-Glucose-6-phosphate NADP+ 1-oxoreductase | NADP+ + Beta D glucose 6 phosphate → 6-phospho-D-glucono-1,5-lactone + H+ + NADPH | cytosol | 1.1.1.49 | WP_017928769.1 | -

Genes: WP_017929429.1, WP_017929427.1, WP_017928769.1, WP_017928767.1, WP_017928980.1, WP_017928768.1, WP_017929217.1, WP_017927065.1, WP_017928937.1, WP_017928362.1

Subsystem: Pentose phosphate pathway